Organism: Edwardsiella ictaluri 93-146, genome GCF_000022885.2 (Gammaproteobacteria); 12 of 12 orthologous groups of one pathway present.

- ModA, ABC-type molybdate transport system, periplasmic component (COG0725): NT01EI_RS04475 (WP_035610335.1, 248 aa), NT01EI_RS12345 (WP_015872101.1, 255 aa)
- ModB, ABC-type molybdate transport system, permease component (COG4149): NT01EI_RS12340 (WP_015872100.1, 230 aa)
- ModC, ABC-type molybdate transport system, ATPase component (COG4148): NT01EI_RS12335 (WP_015872099.1, 352 aa)
- MoaA, GTP 3',8-cyclase MoaA (COG2896; EC 4.1.99.22): NT01EI_RS11450 (WP_015871916.1, 329 aa)
  GTP + AH2 + S-adenosyl-L-methionine = (8S)-3',8-cyclo-7,8-dihydroguanosine 5'-triphosphate + 5'-deoxyadenosine + L-methionine + A + H(+)
- MoaC, Molybdenum cofactor biosynthesis enzyme MoaC (COG0315; EC 4.6.1.17): NT01EI_RS11445 (WP_015871915.1, 161 aa)
  (8S)-3',8-cyclo-7,8-dihydroguanosine 5'-triphosphate = cyclic pyranopterin phosphate + diphosphate
- MoaE, Molybdopterin synthase catalytic subunit MoaE (COG0314; EC 2.8.1.12): NT01EI_RS11435 (WP_015871913.1, 150 aa)
  2 [molybdopterin-synthase sulfur-carrier protein]-C-terminal-Gly-aminoethanethioate + cyclic pyranopterin phosphate + H2O = molybdopterin + 2 [molybdopterin-synthase sulfur-carrier protein]-C-terminal Gly-Gly + 2 H(+)
- MoaD, Molybdopterin synthase sulfur carrier subunit MoaD (COG1977; EC 2.8.1.12): NT01EI_RS11440 (WP_015871914.1, 80 aa)
  2 [molybdopterin-synthase sulfur-carrier protein]-C-terminal-Gly-aminoethanethioate + cyclic pyranopterin phosphate + H2O = molybdopterin + 2 [molybdopterin-synthase sulfur-carrier protein]-C-terminal Gly-Gly + 2 H(+)
- MobA, Molybdopterin-guanine dinucleotide biosynthesis protein A (COG0746; EC 2.7.7.77): NT01EI_RS17020 (WP_015873028.1, 194 aa)
  Mo-molybdopterin + GTP + H(+) = Mo-molybdopterin guanine dinucleotide + diphosphate
- MobB, Molybdopterin-guanine dinucleotide biosynthesis adapter protein (COG1763): NT01EI_RS17025 (WP_041730710.1, 174 aa)
- ThiF, Molybdopterin biosynthesis adenylyltransferase (COG0476; EC 2.7.7.80): NT01EI_RS05670 (WP_035609775.1, 259 aa)
  [molybdopterin-synthase sulfur-carrier protein]-C-terminal Gly-Gly + ATP + H(+) = [molybdopterin-synthase sulfur-carrier protein]-C-terminal Gly-Gly-AMP + diphosphate
- MoeA, Molybdopterin Mo-transferase (COG0303; EC 2.10.1.1): NT01EI_RS05675 (WP_015870640.1, 412 aa)
  adenylyl-molybdopterin + molybdate = Mo-molybdopterin + AMP + H(+)
- MoaB, Molybdopterin adenylyltransferase MoaB/MogA (COG0521; EC 2.7.7.75): NT01EI_RS02970 (WP_015870085.1, 195 aa)
  molybdopterin + ATP + H(+) = adenylyl-molybdopterin + diphosphate

Pathway or system: Molybdopterin biosynthesis.
